Gluconeogenesis in Metarhizium guizhouense ARSEF 977

Class: Carbohydrate biosynthesis. Proteins placed by automatic annotation (unreviewed entries).

Member: pyruvate, water dikinase (EC 2.7.9.2). Genes: MGU_09870 (A0A0B4GJY1), MGU_11686 (A0A0B4HNA1)
  pyruvate + ATP + H2O = phosphoenolpyruvate + AMP + phosphate + 2 H(+) [RHEA:11364]
Member: triose-phosphate isomerase (EC 5.3.1.1). Genes: MGU_07477 (A0A0B4H6M3), MGU_02301 (A0A0B4I9M9)
  D-glyceraldehyde 3-phosphate = dihydroxyacetone phosphate [RHEA:18585]
Member: phosphoenolpyruvate carboxykinase (ATP) (EC 4.1.1.49). Genes: MGU_00414 (A0A0B4GZ19)
  oxaloacetate + ATP = phosphoenolpyruvate + ADP + CO2 [RHEA:18617]
Member: pyruvate carboxylase (EC 6.4.1.1). Genes: MGU_03022 (A0A0B4HDQ9)
  hydrogencarbonate + pyruvate + ATP = oxaloacetate + ADP + phosphate + H(+) [RHEA:20844]
